Phospholipid metabolism in Tepidibacillus decaturensis

Class: Lipid metabolism. Proteins placed by automatic annotation (unreviewed entries).

Member: phosphate acyltransferase (EC 2.3.1.274). Genes: plsX (U473_06450, A0A135L3X2)
  a fatty acyl-[ACP] + phosphate = an acyl phosphate + holo-[ACP] [RHEA:42292]
